Organism: Chenopodium quinoa
Source: MapMan bin assignment (PLAZA 5.0)

Ubiquitin-fold (1):
AUR62009882

Regulatory factor (3):
- AUR62037479
- AUR62004772
- AUR62037480

Regulatory factor (2):
- AUR62001250
- AUR62022080

E2 (2):
- LOC110700264 (ubiquitin-like-conjugating enzyme ATG10)
- LOC110727525 (ubiquitin-like-conjugating enzyme ATG10)

MapMan bin: Protein homeostasis > autophagy > phagophore expansion > ATG12-ATG5-ATG16 conjugation system
Identifier: 19.3.3.3
Parent bin: Protein homeostasis > autophagy > phagophore expansion
Child terms with annotated genes: Protein homeostasis > autophagy > phagophore expansion > ATG12-ATG5-ATG16 conjugation system > ubiquitin-fold protein (ATG12) (1); Protein homeostasis > autophagy > phagophore expansion > ATG12-ATG5-ATG16 conjugation system > regulatory factor (ATG5) (3); Protein homeostasis > autophagy > phagophore expansion > ATG12-ATG5-ATG16 conjugation system > regulatory factor (ATG16) (2); Protein homeostasis > autophagy > phagophore expansion > ATG12-ATG5-ATG16 conjugation system > ATG12-conjugation E2 protein (ATG10) (2)
